Target: Eps8l1
Organism: Rattus norvegicus (translated from human by orthology)
Evidence: text mining, prediction, high-throughput screens or automatic expansion of pathway diagrams; not curated as such by hand
Identifier: A0A8I6GL81

Text-mined or predicted regulation:
- Transcription factors without a cited paper, each regulates transcription of Eps8l1: A0A8I5ZJF5, Sp4 [ReMap, DoRothEA confidence D]; A0A8I5ZMQ8, Ets1, Mitf [PAZAR, DoRothEA confidence D]; Tfap2c [ARACNe-GTEx, PAZAR, DoRothEA confidence D]